Styrene degradation - Truepera radiovictrix
KEGG pathway tra00643
Organism: Truepera radiovictrix (Prokaryotes > Bacteria > Deinococcota > Truepera)
Genes are placed on KEGG's reference pathway by orthology. The organism may not use every step.
Class: Metabolism > Xenobiotics biodegradation and metabolism

## Reactions
* Acrylamide => Acrylic acid. Acrylic acid + Ammonia <=> Acrylamide + H2O (R05551, EC 3.5.1.4). Catalysed by amidase: Trad_1413, Trad_1478.
* 3-Vinylcatechol => 2-Hydroxy-6-oxoocta-2,4,7-trienoate. 3-Vinylcatechol + Oxygen <=> 2-Hydroxy-6-oxoocta-2,4,7-trienoate (R05404, EC 1.13.11.2). Catalysed by catechol 2,3-dioxygenase: Trad_1134.
* 2-Phenylacetamide => Phenylacetic acid. 2-Phenylacetamide + H2O <=> Phenylacetic acid + Ammonia (R02540, EC 3.5.1.4). Catalysed by amidase: Trad_1413, Trad_1478.
